L-arginine biosynthesis in Okeania hirsuta

Class: Amino-acid biosynthesis. Proteins placed by automatic annotation (unreviewed entries).

Sub-pathway: N(2)-acetyl-L-ornithine from L-glutamate
Step 1 of 4: amino-acid N-acetyltransferase (EC 2.3.1.1); glutamate N-acetyltransferase (EC 2.3.1.35). Genes: argJ (D5R40_10205, A0A3N6PNT5)
  L-glutamate + acetyl-CoA = N-acetyl-L-glutamate + CoA + H(+) [RHEA:24292]
  N(2)-acetyl-L-ornithine + L-glutamate = N-acetyl-L-glutamate + L-ornithine [RHEA:15349]
Step 2 of 4: acetylglutamate kinase (EC 2.7.2.8). Genes: argB (D5R40_09010, A0A3N6NSJ6)
  N-acetyl-L-glutamate + ATP = N-acetyl-L-glutamyl 5-phosphate + ADP [RHEA:14629]
Step 3 of 4: N-acetyl-gamma-glutamyl-phosphate reductase (EC 1.2.1.38). Genes: argC (D5R40_26680, A0A3N6RFA7)
  N-acetyl-L-glutamate 5-semialdehyde + phosphate + NADP(+) = N-acetyl-L-glutamyl 5-phosphate + NADPH + H(+) [RHEA:21588]
Step 4 of 4: acetylornithine transaminase (EC 2.6.1.11). Genes: argD (D5R40_29315, A0A3N6NDA5)
  N(2)-acetyl-L-ornithine + 2-oxoglutarate = N-acetyl-L-glutamate 5-semialdehyde + L-glutamate [RHEA:18049]

Sub-pathway: carbamoyl phosphate from bicarbonate
Step 1 of 1: carbamoyl-phosphate synthase (glutamine-hydrolyzing) (EC 6.3.5.5). Genes: carA (D5R40_06825, A0A3N6P129)
  hydrogencarbonate + L-glutamine + 2 ATP + H2O = carbamoyl phosphate + L-glutamate + 2 ADP + phosphate + 2 H(+) [RHEA:18633]
  L-glutamine + H2O = L-glutamate + NH4(+) [RHEA:15889]
Step 1 of 1: carbamoyl-phosphate synthase (glutamine-hydrolyzing) (EC 6.3.5.5); carbamoyl-phosphate synthase (ammonia) (EC 6.3.4.16). Genes: carB (D5R40_08110, A0A3N6PJ81)
  hydrogencarbonate + L-glutamine + 2 ATP + H2O = carbamoyl phosphate + L-glutamate + 2 ADP + phosphate + 2 H(+) [RHEA:18633]
  hydrogencarbonate + NH4(+) + 2 ATP = carbamoyl phosphate + 2 ADP + phosphate + 2 H(+) [RHEA:18029]

Sub-pathway: L-arginine from L-ornithine and carbamoyl phosphate
Step 2 of 3: argininosuccinate synthase (EC 6.3.4.5). Genes: argG (D5R40_09060, A0A3N6PFU0)
  L-citrulline + L-aspartate + ATP = 2-(N(omega)-L-arginino)succinate + AMP + diphosphate + H(+) [RHEA:10932]
Step 3 of 3: argininosuccinate lyase (EC 4.3.2.1). Genes: argH (D5R40_18430, A0A3N6PA54)
  2-(N(omega)-L-arginino)succinate = fumarate + L-arginine [RHEA:24020]
